A KEGG organism pathway
Organism: Acetobacter orientalis (Prokaryotes > Bacteria > Alphaproteobacteria > Acetobacter)
Derived from the reference map by orthology, which does not show that the pathway is active here.

[Reaction sequence 1]
1. 3-Phospho-D-glycerate => 3-Phosphonooxypyruvate. 3-Phospho-D-glycerate + NAD+ <=> 3-Phosphonooxypyruvate + NADH + H+ (R01513, EC 1.1.1.95). Catalysed by D-3-phosphoglycerate dehydrogenase / 2-oxoglutarate reductase: AcetOri_orf00411.
2. 3-Phosphonooxypyruvate => O-Phospho-L-serine. O-Phospho-L-serine + 2-Oxoglutarate <=> 3-Phosphonooxypyruvate + L-Glutamate (R04173, EC 2.6.1.52). Catalysed by phosphoserine aminotransferase: AcetOri_orf03062.
3. O-Phospho-L-serine => L-Serine. O-Phospho-L-serine + H2O <=> L-Serine + Orthophosphate (R00582, EC 3.1.3.3). Catalysed by phosphoserine phosphatase: AcetOri_orf04636.

[Further reactions]
* Glycine => L-Serine. 5,10-Methylenetetrahydrofolate + Glycine + H2O <=> Tetrahydrofolate + L-Serine (R00945, EC 2.1.2.1). Catalysed by glycine hydroxymethyltransferase: AcetOri_orf04623.
* D-Glycerate => 2-Phospho-D-glycerate. D-Glycerate + ATP <=> 2-Phospho-D-glycerate + ADP (R08572, EC 2.7.1.165). Catalysed by glycerate 2-kinase: AcetOri_orf03222.
* 2-Phospho-D-glycerate <=> Phosphoenolpyruvate. 2-Phospho-D-glycerate <=> Phosphoenolpyruvate + H2O (R00658, EC 4.2.1.11). Catalysed by enolase 1/2/3: AcetOri_orf00253.
* Phosphoenolpyruvate => Oxaloacetate. Orthophosphate + Oxaloacetate <=> H2O + Phosphoenolpyruvate + CO2 (R00345, EC 4.1.1.31). Catalysed by phosphoenolpyruvate carboxylase: AcetOri_orf01058.
* Acetate <=> Acetyl phosphate. ATP + Acetate <=> ADP + Acetyl phosphate (R00315, EC 2.7.2.1). Catalysed by acetate kinase: AcetOri_orf03707.
* Acetyl phosphate <=> Acetyl-CoA. Acetyl-CoA + Orthophosphate <=> CoA + Acetyl phosphate (R00230, EC 2.3.1.8). Catalysed by phosphate acetyltransferase: AcetOri_orf03706.
* Acetate <=> Acetyl-CoA. ATP + Acetate + CoA <=> AMP + Diphosphate + Acetyl-CoA (R00235, EC 6.2.1.1). Catalysed by acetyl-CoA synthetase: AcetOri_orf00623, AcetOri_orf01630.
* Glycerone phosphate <=> D-Fructose 1,6-bisphosphate. D-Fructose 1,6-bisphosphate <=> Glycerone phosphate + D-Glyceraldehyde 3-phosphate (R01068, EC 4.1.2.13). Catalysed by fructose-bisphosphate aldolase, class I: AcetOri_orf02277.
* D-Fructose 1,6-bisphosphate => D-Fructose 6-phosphate. D-Fructose 1,6-bisphosphate + H2O <=> D-Fructose 6-phosphate + Orthophosphate (R00762, EC 3.1.3.11). Catalysed by fructose-1,6-bisphosphatase II / sedoheptulose-1,7-bisphosphatase: AcetOri_orf01801.
* L-Serine => 5,10-Methylenetetrahydromethanopterin. L-Serine + 5,6,7,8-Tetrahydromethanopterin <=> 5,10-Methylenetetrahydromethanopterin + Glycine + H2O (R09099, EC 2.1.2.1). Catalysed by glycine hydroxymethyltransferase: AcetOri_orf04623.
* 2-Phospho-D-glycerate <=> 3-Phospho-D-glycerate (R01518, EC 5.4.2.11, 5.4.2.12). Catalysed by 2,3-bisphosphoglycerate-independent phosphoglycerate mutase: AcetOri_orf00043; 2,3-bisphosphoglycerate-dependent phosphoglycerate mutase: AcetOri_orf01420.
* Formate => CO2. Formate + NAD+ <=> H+ + CO2 + NADH (R00519, EC 1.17.1.9). Catalysed by formate dehydrogenase iron-sulfur subunit: AcetOri_orf00681; formate dehydrogenase subunit gamma: AcetOri_orf00678.
* S-(Hydroxymethyl)glutathione => S-Formylglutathione. S-(Hydroxymethyl)glutathione + NAD+ <=> S-Formylglutathione + NADH + H+ (R06983, EC 1.1.1.284). Catalysed by S-(hydroxymethyl)glutathione dehydrogenase / alcohol dehydrogenase: AcetOri_orf03317.
* S-Formylglutathione => Formate. S-Formylglutathione + H2O <=> Formate + Glutathione (R00527, EC 3.1.2.12). Catalysed by S-formylglutathione hydrolase: AcetOri_orf00052.

Name of this pathway: Methane metabolism - Acetobacter orientalis
KEGG pathway aot00680
Class: Metabolism > Energy metabolism

[Modules complete in this genome]
* Serine biosynthesis, glycerate-3P => serine (M00020)
